EMBL GEMs Leptolinea tardivitalis YMTK 2: Transport, extracellular
Organism: Leptolinea tardivitalis YMTK 2
32 reactions and 8 genes.
The model file names no subsystems; reactions are grouped by the subsystem or pathway that their identifiers have in BiGG, VMH, KEGG or MetaCyc, so a group may be only a fragment of its pathway.

reaction | equation | compartment | EC | gene rule | PMID
ABUTt2r: 4 aminobutyrate reversible transport in via proton symport | 4-Aminobutanoate [extracellular space] + H+ [extracellular space] ⇌ 4-Aminobutanoate [cytosol] + H+ [cytosol] | several | - | - | -
ACALDt: Acetaldehyde reversible transport | Acetaldehyde [extracellular space] ⇌ Acetaldehyde [cytosol] | several | - | none (spontaneous) | -
ADEt2: Adenine transport in via proton symport | Adenine [extracellular space] + H+ [extracellular space] → Adenine [cytosol] + H+ [cytosol] | several | - | - | -
ARAB_Dt: D arabinose reversible transport | D Arabinose [extracellular space] ⇌ D Arabinose [cytosol] | several | - | - | -
ARGt5r: ARGtiDF | L-Arginine [extracellular space] ⇌ L-Arginine [cytosol] | several | - | WP_062420426.1 | -
BZt: Benzoate transport (diffusion) | Benzoate [extracellular space] ⇌ Benzoate [cytosol] | several | - | none (spontaneous) | -
CHLt2: Choline transport via proton symport | Choline [extracellular space] + H+ [extracellular space] ⇌ Choline [cytosol] + H+ [cytosol] | several | - | - | -
CO2t: CO2 transporter via diffusion | CO2 [extracellular space] ⇌ CO2 [cytosol] | several | - | none (spontaneous) | -
DAPabc: M-diaminopimelic acid ABC transport | ATP [cytosol] + H2O [cytosol] + Meso-2,6-Diaminoheptanedioate [extracellular space] → Meso-2,6-Diaminoheptanedioate [cytosol] + ADP [cytosol] + H+ [cytosol] + Phosphate [cytosol] | several | - | - | -
D_LACt2: D lactate transport via proton symport | H+ [extracellular space] + D-Lactate [extracellular space] ⇌ H+ [cytosol] + D-Lactate [cytosol] | several | - | WP_062422783.1 | -
DRIBabc: Deoxyribose transport via ABC system | ATP [cytosol] + H2O [cytosol] + Deoxyribose [extracellular space] → ADP [cytosol] + H+ [cytosol] + Phosphate [cytosol] + Deoxyribose [cytosol] | several | - | - | -
FORt: Formate transport via diffusion | Formate [extracellular space] ⇌ Formate [cytosol] | several | - | WP_081420004.1 | -
GLCt2: D-glucose transport in via proton symport | D-Glucose [extracellular space] + H+ [extracellular space] → D-Glucose [cytosol] + H+ [cytosol] | several | - | WP_062420820.1 | -
GLYALDt: Glyceraldehyde facilitated diffusion | D-Glyceraldehyde [extracellular space] ⇌ D-Glyceraldehyde [cytosol] | several | - | - | -
GLYCLTt2r: Glycolate transport via proton symport, reversible | Glycolate [extracellular space] + H+ [extracellular space] ⇌ Glycolate [cytosol] + H+ [cytosol] | several | - | WP_062422783.1 | -
H2Ot: H2O transport via diffusion | H2O [extracellular space] ⇌ H2O [cytosol] | several | - | none (spontaneous) | -
H2St | Hydrogen sulfide [extracellular space] ⇌ Hydrogen sulfide [cytosol] | several | - | none (spontaneous) | -
Kt2r: Potassium reversible transport  via proton symport | H+ [extracellular space] + Potassium [extracellular space] → H+ [cytosol] + Potassium [cytosol] | several | - | - | -
LCTSt: Lactose transport via proton symport | H+ [extracellular space] + Lactose [extracellular space] ⇌ H+ [cytosol] + Lactose [cytosol] | several | - | - | -
L_LACt2r: L lactate reversible transport via proton symport | H+ [extracellular space] + L-Lactate [extracellular space] ⇌ H+ [cytosol] + L-Lactate [cytosol] | several | - | WP_062422783.1 | -
LYSt5r: LYStiDF | L-Lysine [extracellular space] ⇌ L-Lysine [cytosol] | several | - | WP_062420426.1 | -
NAt3_1: Sodium proton antiporter  HNA is 11 | Sodium [cytosol] + H+ [extracellular space] → H+ [cytosol] + Sodium [extracellular space] | several | - | WP_062421493.1 | -
NH4t: Ammonia reversible transport | Ammonium [extracellular space] ⇌ Ammonium [cytosol] | several | - | none (spontaneous) | -
O2t: O2 transport  diffusion | O2 [extracellular space] ⇌ O2 [cytosol] | several | - | none (spontaneous) | -
PIt2r: Phosphate reversible transport via symport | H+ [extracellular space] + Phosphate [extracellular space] ⇌ H+ [cytosol] + Phosphate [cytosol] | several | - | WP_062420824.1 or WP_062422025.1 | -
PNTOt2: Pantothenate reversible transport via proton symport | H+ [extracellular space] + (R)-Pantothenate [extracellular space] ⇌ H+ [cytosol] + (R)-Pantothenate [cytosol] | several | - | - | -
PNTOt4: Pantothenate sodium symporter | Sodium [extracellular space] + (R)-Pantothenate [extracellular space] ⇌ Sodium [cytosol] + (R)-Pantothenate [cytosol] | several | - | - | -
PYDXNtr: Pyridoxine transport via diffusion | Pyridoxine [extracellular space] ⇌ Pyridoxine [cytosol] | several | - | - | -
SPMDt3: Spermidine transport out via proton antiport | Spermidine [cytosol] + H+ [extracellular space] → H+ [cytosol] + Spermidine [extracellular space] | several | - | WP_062423012.1 | -
THMt2: Thiamine transport in via proton symport | H+ [extracellular space] + Thiamin [extracellular space] → H+ [cytosol] + Thiamin [cytosol] | several | - | - | -
ORNt: Ornithine transport via diffusion | Ornithine [extracellular space] ⇌ Ornithine [cytosol] | several | - | WP_062420426.1 | -
PTRCORNt7: Putrescine/ornithine antiporter | Ornithine [cytosol] + Putrescine [extracellular space] ⇌ Putrescine [cytosol] + Ornithine [extracellular space] | several | - | - | -

Genes: WP_062420426.1, WP_062422783.1, WP_081420004.1, WP_062420820.1, WP_062421493.1, WP_062420824.1, WP_062422025.1, WP_062423012.1